2-deoxy-D-ribose 1-phosphate degradation in Rhizosphaericola mali

Class: Carbohydrate degradation. Proteins placed by automatic annotation (unreviewed entries).

Sub-pathway: D-glyceraldehyde 3-phosphate and acetaldehyde from 2-deoxy-alpha-D-ribose 1-phosphate
Step 2 of 2: deoxyribose-phosphate aldolase (EC 4.1.2.4). Genes: deoC (E0W69_011540, A0A5P2G267)
  2-deoxy-D-ribose 5-phosphate = D-glyceraldehyde 3-phosphate + acetaldehyde [RHEA:12821]
